Organism: Lactuca sativa
Source: MapMan bin assignment (PLAZA 5.0)

Genes assigned to this bin (3):
- Lsat_1_v5_gn_5_101780
- Lsat_1_v5_gn_7_54680
- Lsat_1_v5_gn_9_81401

MapMan bin: Cell wall organisation > cellulose > cellulose synthase complex (CSC) > CSC components > class-A endo-1,4-beta-glucanase (KOR)
Identifier: 21.1.1.1.2
Parent bin: Cell wall organisation > cellulose > cellulose synthase complex (CSC) > CSC components
